Generation of second messenger molecules

Organism: Bos taurus
Source: Reactome R-BTA-202433

Inferred computationally, by protein orthology, from the curated human pathway; names of forms and residue numbers follow that pathway's proteins.

Evidence (PubMed): 15084594

Part of: TCR signaling

Steps, following the curated links (steps without a link are placed after those that make their inputs):

Reaction 1: Phosphorylation of TBSMs in LAT
Reaction: 5 ATP [cytosol] + LAT [plasma membrane] -> 5 ADP [cytosol] + phospho-LAT {O4'-phospho-L-tyrosine at 161, O4'-phospho-L-tyrosine at 200, O4'-phospho-L-tyrosine at 220, O4'-phospho-L-tyrosine at 255, O4'-phospho-L-tyrosine at 156} [plasma membrane]
Enzyme or catalyst: Activated ZAP-70 [plasma membrane], protein tyrosine kinase activity (EC 2.7.10.2)
Where:
  Activated ZAP-70 = complex of Antigen-bearing MHC Class II: TCR with phosphorylated ITAMs:CD4, p-Y315,Y493-ZAP70
  Antigen-bearing MHC Class II: TCR with phosphorylated ITAMs:CD4 = complex of CD4, T-cell receptor complex with phosphorylated ITAMs, MHC Class II bearing antigen peptide, phospho-LCK {O4'-phospho-L-tyrosine at 394}
  T-cell receptor complex with phosphorylated ITAMs = complex of CD3 epsilon: CD3 gamma with phosphorylated ITAM, p-6Y-CD247 dimer, T-cell receptor, CD3 epsilon: CD3 delta with phosphorylated ITAMs
  CD3 epsilon: CD3 gamma with phosphorylated ITAM = complex of phospho-CD3E, phospho-CD3G
  phospho-CD3E: with O4'-phospho-L-tyrosine at 188, O4'-phospho-L-tyrosine at 199
  phospho-CD3G: with O4'-phospho-L-tyrosine at 160, O4'-phospho-L-tyrosine at 171
  p-6Y-CD247 dimer = complex of 2 phospho-CD247
  phospho-CD247: with O4'-phospho-L-tyrosine at 72, O4'-phospho-L-tyrosine at 83, O4'-phospho-L-tyrosine at 111, O4'-phospho-L-tyrosine at 123, O4'-phospho-L-tyrosine at 142, O4'-phospho-L-tyrosine at 153
  T-cell receptor = complex of TCR chain beta, TCR chain alpha
  TCR chain beta = any of Homologues of TCRB, TRBV12-3
  Homologues of TCRB = any of A0A3Q1LZ56, E1BLJ5
  TCR chain alpha = any of F1MC47, A0A3Q1M3D2, T-cell receptor alpha chain V region PY14 precursor homologue F1MBP3, A0A3Q1MT21
  CD3 epsilon: CD3 delta with phosphorylated ITAMs = complex of phospho-CD3E, phospho-CD3D
  phospho-CD3D: with O4'-phospho-L-tyrosine at 149, O4'-phospho-L-tyrosine at 160
  MHC Class II bearing antigen peptide = complex of MHC class II alpha/beta dimer, MHC class II epitopes
  MHC class II alpha/beta dimer = complex of HLA II alpha chain, HLA II beta chain
  HLA II alpha chain = any of Homologues of HLA class II histocompatibility antigen, DQ, BOLA-DQA1(24-254), BOLA-DRA
  Homologues of HLA class II histocompatibility antigen, DQ = any of BOLA-DQA1(24-255), BOLA-DYA, BOLA-DQA5 (BOLA-DQA2)
  HLA II beta chain = any of HLA class II histocompatibility antigen, DQ homologue F1N610, Homologues of HLA class II histocompatibility antigen, DQ beta 2 chain, Homologues of HLA class II histocompatibility antigen, DR beta 4 chain, HLA class II histocompatibility antigen, DR beta 4 chain homologue A0A3Q1MUX0
  Homologues of HLA class II histocompatibility antigen, DQ beta 2 chain = any of HLA class II histocompatibility antigen, DQ beta 2 chain homologue F1N610, BOLA-DQB1, BoLA-DIB (BOLA-DYB)
  Homologues of HLA class II histocompatibility antigen, DR beta 4 chain = any of BOLA-DRB2, HLA class II histocompatibility antigen, DR beta 4 chain homologue A0A3Q1MI49, HLA class II histocompatibility antigen, DR beta 4 chain homologue A0A3Q1MUX0, BOLA-DRB3
  p-Y315,Y493-ZAP70: with O4'-phospho-L-tyrosine at 493, O4'-phospho-L-tyrosine at 315
Evidence (PubMed): 14510693, 10811803, 11752630
Follows, from another pathway: Activation of ZAP-70 (in Translocation of ZAP-70 to Immunological synapse)
Next: step 2, step 8

Reaction 2: Recruitment of Gads to LAT
Reaction: phospho-LAT {O4'-phospho-L-tyrosine at 161, O4'-phospho-L-tyrosine at 200, O4'-phospho-L-tyrosine at 220, O4'-phospho-L-tyrosine at 255, O4'-phospho-L-tyrosine at 156} [plasma membrane] + GRAP2 [cytosol] -> GADS:p-5Y-LAT [plasma membrane]
Where:
  GADS:p-5Y-LAT = complex of phospho-LAT {O4'-phospho-L-tyrosine at 161, O4'-phospho-L-tyrosine at 200, O4'-phospho-L-tyrosine at 220, O4'-phospho-L-tyrosine at 255, O4'-phospho-L-tyrosine at 156}, GRAP2
Evidence (PubMed): 11607830
Next: step 3

Reaction 3: Recruitment of SLP-76 to Gads
Reaction: LCP2 [cytosol] + GADS:p-5Y-LAT [plasma membrane] -> SLP-76 bound to Gads:LAT [plasma membrane]
Where:
  SLP-76 bound to Gads:LAT = complex of LCP2, GADS:p-5Y-LAT
Evidence (PubMed): 11607830
Next: step 4

Reaction 4: Phosphorylation of SLP-76
Reaction: 3 ATP [cytosol] + SLP-76 bound to Gads:LAT [plasma membrane] -> 3 ADP [cytosol] + p-Y113,128,145-SLP-76:GADS:LAT [plasma membrane]
Enzyme or catalyst: Activated ZAP-70 [plasma membrane], protein tyrosine kinase activity (active unit: p-Y315,Y493-ZAP70) (EC 2.7.10.2)
Where:
  p-Y113,128,145-SLP-76:GADS:LAT = complex of GADS:p-5Y-LAT, phospho-LCP2
  phospho-LCP2: with O4'-phospho-L-tyrosine at 113, O4'-phospho-L-tyrosine at 128, O4'-phospho-L-tyrosine at 145
Evidence (PubMed): 17652306
Next: step 7, step 6, step 5

Reaction 5: Recruitment of PLC-gamma1 to SLP-76
Reaction: p-Y113,128,145-SLP-76:GADS:LAT [plasma membrane] + F1MYF9 [cytosol] -> PLCG1:p-3Y-SLP-76:Gads:LAT [plasma membrane]
Where:
  PLCG1:p-3Y-SLP-76:Gads:LAT = complex of p-Y113,128,145-SLP-76:GADS:LAT, F1MYF9
Evidence (PubMed): 11390650, 11048639
Next: step 9

Reaction 6: Recruitment of ITK to SLP-76
Reaction: ITK [cytosol] + p-Y113,128,145-SLP-76:GADS:LAT [plasma membrane] -> ITK:p-Y113,128,145-SLP-76:GADS:LAT [plasma membrane]
Where:
  ITK:p-Y113,128,145-SLP-76:GADS:LAT = complex of ITK, p-Y113,128,145-SLP-76:GADS:LAT
Evidence (PubMed): 17652306
Next: step 9

Reaction 7: p-SLP-76 binds ADAP
Reaction: FYB1 + phospho-LCP2 -> p-SLP-76:ADAP
Compartment: cytosol
Where:
  p-SLP-76:ADAP = complex of FYB1, phospho-LCP2
Evidence (PubMed): 10671560, 11113155, 17003372, 11567141, 10747096, 9115214

Reaction 8: Recruitment of PLC-gamma1 to LAT
Reaction: phospho-LAT {O4'-phospho-L-tyrosine at 161, O4'-phospho-L-tyrosine at 200, O4'-phospho-L-tyrosine at 220, O4'-phospho-L-tyrosine at 255, O4'-phospho-L-tyrosine at 156} [plasma membrane] + F1MYF9 [cytosol] -> PLCG1:p-5Y-LAT [plasma membrane]
Where:
  PLCG1:p-5Y-LAT = complex of phospho-LAT {O4'-phospho-L-tyrosine at 161, O4'-phospho-L-tyrosine at 200, O4'-phospho-L-tyrosine at 220, O4'-phospho-L-tyrosine at 255, O4'-phospho-L-tyrosine at 156}, F1MYF9
Evidence (PubMed): 11048639
Next: step 9

Reaction 9: Phosphorylation of PLC-gamma1
Reaction: PLC-gamma1 bound to LAT or SLP-76 [plasma membrane] + 3 ATP [cytosol] -> Phosphorylated PLC-gamma1 bound to LAT or SLP-76 [plasma membrane] + 3 ADP [cytosol]
Enzyme or catalyst: ZAP-70 and ITK tyrosine kinases [plasma membrane], protein tyrosine kinase activity (EC 2.7.10.2)
Inhibitors (-): CD101 [plasma membrane]
Where:
  PLC-gamma1 bound to LAT or SLP-76 = any of PLCG1:p-3Y-SLP-76:Gads:LAT, PLCG1:p-5Y-LAT
  Phosphorylated PLC-gamma1 bound to LAT or SLP-76 = any of phosphorylated PLC-gamma1 bound to LAT, phosphorylated PLC-gamma1 bound to SLP-76
  phosphorylated PLC-gamma1 bound to LAT = complex of p-Y771,Y783,Y1254-PLCG1 homologue F1MYF9, phospho-LAT {O4'-phospho-L-tyrosine at 161, O4'-phospho-L-tyrosine at 200, O4'-phospho-L-tyrosine at 220, O4'-phospho-L-tyrosine at 255, O4'-phospho-L-tyrosine at 156}
  p-Y771,Y783,Y1254-PLCG1 homologue F1MYF9: with O4'-phospho-L-tyrosine at 771, O4'-phospho-L-tyrosine at 783, O4'-phospho-L-tyrosine at 1253
  phosphorylated PLC-gamma1 bound to SLP-76 = complex of p-Y771,Y783,Y1254-PLCG1 homologue F1MYF9, p-Y113,128,145-SLP-76:GADS:LAT
  ZAP-70 and ITK tyrosine kinases = any of Activated ZAP-70, ITK:p-Y113,128,145-SLP-76:GADS:LAT
Evidence (PubMed): 11048639
Next: step 11, step 12, step 10

Reaction 10: Disassociation of PLC-gamma1 from SLP-76
Reaction: phosphorylated PLC-gamma1 bound to SLP-76 [plasma membrane] -> p-Y771,Y783,Y1254-PLCG1 homologue F1MYF9 [cytosol] + p-Y113,128,145-SLP-76:GADS:LAT [plasma membrane]
Evidence (PubMed): 11048639
Next: step 12

Reaction 11: Disassociation of PLC-gamma1 from LAT
Reaction: phosphorylated PLC-gamma1 bound to LAT [plasma membrane] -> p-Y771,Y783,Y1254-PLCG1 homologue F1MYF9 [cytosol] + phospho-LAT {O4'-phospho-L-tyrosine at 161, O4'-phospho-L-tyrosine at 200, O4'-phospho-L-tyrosine at 220, O4'-phospho-L-tyrosine at 255, O4'-phospho-L-tyrosine at 156} [plasma membrane]
Evidence (PubMed): 11048639
Next: step 12

Reaction 12: Translocation of PLC-gamma1 to PIP2
Reaction: p-Y771,Y783,Y1254-PLCG1 homologue F1MYF9 [cytosol] + PIP2 [plasma membrane] -> Activated PLC gamma1 bound to PIP2 [plasma membrane]
Where:
  PIP2 = 1-phosphatidyl-1D-myo-inositol 4,5-bisphosphate(5-)
  Activated PLC gamma1 bound to PIP2 = complex of p-4Y-PLCG1 homologue F1MYF9, PIP2
  p-4Y-PLCG1 homologue F1MYF9: with O4'-phospho-L-tyrosine at 472, O4'-phospho-L-tyrosine at 771, O4'-phospho-L-tyrosine at 783, O4'-phospho-L-tyrosine at 1253
Evidence (PubMed): 11048639
Next: step 13

Reaction 13: PLC-gamma1 hydrolyses PIP2
Reaction: H2O [cytosol] + PIP2 [plasma membrane] -> DAGs [plasma membrane] + IP3 [cytosol]
Enzyme or catalyst: p-PLCG [plasma membrane], phosphatidylinositol-4,5-bisphosphate phospholipase C activity (active unit: p-4Y-PLCG1 homologue F1MYF9) (EC 3.1.4.11)
Where:
  DAGs = diglyceride
  IP3 = 1D-myo-inositol 1,4,5-trisphosphate(6-)
  p-PLCG = any of phospho-PLCG2 {O4'-phospho-L-tyrosine at 753, O4'-phospho-L-tyrosine at 759, O4'-phospho-L-tyrosine at 1217}, p-4Y-PLCG1 homologue F1MYF9
Evidence (PubMed): 11048639
Leads on, in another pathway, to: Recruitment of PI3K to plasma membrane (in Downstream TCR signaling)

Reaction 14: p-SLP-76 binds NCK
Reaction: phospho-LCP2 + NCK1 -> p-SLP-76:NCK1
Compartment: cytosol
Where:
  p-SLP-76:NCK1 = complex of phospho-LCP2, NCK1
Evidence (PubMed): 9846482
Follows, from another pathway: Syk activation leads to SLP-76 activation (in GPVI-mediated activation cascade)

Reaction 15: NCK binds PAK
Reaction: PAK1,2,3 + p-SLP-76:NCK1 -> p-SLP-76:NCK:PAK
Compartment: cytosol
Where:
  PAK1,2,3 = any of PAK1, PAK2, PAK3
  p-SLP-76:NCK:PAK = complex of PAK1,2,3, p-SLP-76:NCK1
Evidence (PubMed): 8824201, 8798379

Members (37): A0A3Q1LZ56, A0A3Q1M3D2, A0A3Q1MI49, A0A3Q1MT21, A0A3Q1MUX0, A0A3Q1MYX4, BOLA-DQA1, BOLA-DQA2, BOLA-DQB1, BOLA-DRA, BOLA-DRB2, BOLA-DRB3, BOLA-DYA, BOLA-DYB, CD101, CD247, CD3D, CD3E, CD3G, CD4, E1BLJ5, F1MBP3, F1MC47, F1MYF9, F1N610, FYB1, GRAP2, ITK, LAT, LCK, LCP2, NCK1, PAK1, PAK2, PAK3, PLCG2, ZAP70